Pcdh7
Organism: Mus musculus (translated from human by orthology)
Identifier: A2RS43

Regulation collected from pathway and interaction resources:
- Atm (Serine-protein kinase ATM) acts on Pcdh7 [SPIKE; PMID 17525332, 20068231]
- Atr acts on Pcdh7 [SPIKE; PMID 20068231]
- Prkdc (DNA-dependent protein kinase catalytic subunit) acts on Pcdh7 [SPIKE; PMID 20068231]
- Ar (Androgen receptor) regulates transcription of Pcdh7 [HTRIdb; PMID 20610535]
- Mecp2 (Methyl-CpG-binding protein 2) represses transcription of Pcdh7 [Pavlidis2021; PMID 21824415]
- Tp73 (Tumor protein p73) regulates transcription of Pcdh7 [HTRIdb; PMID 21245298]